One subsystem of EMBL GEMs Methylophaga thiooxydans DMS010, a genome-scale metabolic model of Methylophaga thiooxydans DMS010: 4 reactions and 5 genes.
The model file names no subsystems; reactions are grouped by the subsystem or pathway that their identifiers have in BiGG, VMH, KEGG or MetaCyc, so a group may be only a fragment of its pathway.

reaction | equation | compartment | EC | gene rule | PMID
Malic enzyme (NAD) | L-Malate + Nicotinamide adenine dinucleotide -> CO2 + Nicotinamide adenine dinucleotide - reduced + Pyruvate | cytosol | 1.1.1.39 | WP_008291384.1 or WP_008291596.1 | -
Inorganic diphosphatase | H2O + Diphosphate -> H+ + 2 Phosphate | cytosol | 3.6.1.1 | WP_008291233.1 or WP_008291814.1 | -
Inorganic triphosphatase | H2O + Inorganic triphosphate -> H+ + Phosphate + Diphosphate | cytosol | 3.6.1.25 | WP_008291233.1 | -
Phosphoenolpyruvate carboxylase | CO2 + H2O + Phosphoenolpyruvate -> H+ + Oxaloacetate + Phosphate | cytosol | 4.1.1.31 | WP_008291289.1 | -

Genes: WP_008291384.1, WP_008291596.1, WP_008291233.1, WP_008291814.1, WP_008291289.1

Subsystem: Anaplerotic Reactions